# Riboflavin metabolism - Pediculus humanus corporis (human body louse)
KEGG pathway phu00740
Organism: Pediculus humanus corporis (human body louse) (Eukaryotes > Animals > Insects > other Insecta)
The steps and any description are KEGG's general ones. This genome's genes are matched to them by orthology.
Class: Metabolism > Metabolism of cofactors and vitamins

## Reactions
Riboflavin => FMN. ATP + Riboflavin <=> ADP + FMN (R00549, EC 2.7.1.26). Catalysed by riboflavin kinase: Phum_PHUM450170.
FMN => FAD. ATP + FMN <=> Diphosphate + FAD (R00161, EC 2.7.7.2). Catalysed by FAD synthetase: Phum_PHUM024090, Phum_PHUM294370.
FMN => Riboflavin. FMN + H2O <=> Riboflavin + Orthophosphate (R00548, EC 3.1.3.2). Catalysed by low molecular weight phosphotyrosine protein phosphatase: Phum_PHUM447820; lysosomal acid phosphatase: Phum_PHUM490660, Phum_PHUM576780.
Riboflavin => Reduced riboflavin. Reduced riboflavin + NADP+ <=> Riboflavin + NADPH + H+ (R05707, EC 1.5.1.30). Catalysed by biliverdin reductase / flavin reductase: Phum_PHUM514080.
FAD => FADH2. FAD + NADPH + H+ <=> FADH2 + NADP+ (R09520, EC 1.5.1.30). Catalysed by biliverdin reductase / flavin reductase: Phum_PHUM514080.
